One subsystem of AGORA2 Methanosphaera stadtmanae DSM 3091, a genome-scale metabolic model of Methanosphaera stadtmanae DSM 3091, version 2.01: 4 reactions and 4 genes.
Reactions are grouped by the subsystem they have in other AGORA2 strains.

- L-Glutamate 1-semialdehyde <=> 5-Amino-4-oxopentanoate in the cytoplasm. glutamate-1-semialdehyde aminotransferase (EC 5.4.3.8), encoded by g.948.peg.558.
- 2 5-Amino-4-oxopentanoate => 2 Water + proton + Porphobilinogen in the cytoplasm. Porphobilinogen Synthase (EC 4.2.1.24), encoded by g.948.peg.965.
- Water + 4 Porphobilinogen => Hydroxymethylbilane + 4 Ammonium in the cytoplasm. Hydroxymethylbilane Synthase (EC 2.5.1.61, 4.3.1.8), encoded by g.948.peg.931.
- Hydroxymethylbilane => Water + Uroporphyrinogen III in the cytoplasm. Uroporphyrinogen-Iii Synthase (EC 4.2.1.75), encoded by g.948.peg.42.

Subsystem: Heme synthesis